Type III secretion system in Zoogloeaceae bacteirum Par-f-2

Genome GCA_003054515.1 (Betaproteobacteria); 6 of 37 orthologous groups present.

- FlgN, Flagellar biosynthesis/type III secretory pathway chaperone FlgN (COG3418): C3497_09375 (AVZ80743.1, 142 aa)
- MltE, Lytic murein transglycosylase or regulatory protein (may contain LysM/invasin domain), includes type III secretion system proteins IagB/IpgF/YsaH (COG0741): C3497_03070 (AVZ78551.1, 214 aa), C3497_04640 (AVZ78816.1, 305 aa), C3497_07185 (AVZ80714.1, 368 aa), C3497_12720 (AVZ80188.1, 234 aa), C3497_13705 (AVZ80360.1, 642 aa)
- SctL, Flagellar biosynthesis/Type III secretion system stator protein FliH/YscL/OrgB/HrpE, SctL family (COG1317): C3497_09250 (AVZ79609.1, 246 aa)
- SctN, Flagellar biosynthesis/Type III secretion system ATPase FliI/YscN/InvC/EscN, SctN family (COG1157): C3497_09255 (AVZ79610.1, 467 aa)
- SctQ, Flagellar biosynthesis/Type III secretion system protein FliN/YscQ/SpaO/HrcQ, SctQ family (COG1886): C3497_09280 (AVZ79615.1, 161 aa)
- YlqH, Type III secretion system substrate exporter, FlhB-like (COG2257): C3497_09185 (AVZ79596.1, 121 aa)
Not found in this genome: LcrH (COG6021), LcrQ (COG6030), SctA (COG6009), SctB (COG6010), SctD (COG6011), SctE (COG5613), SctF (COG6012), SctG (COG3126), SctI (COG6013), SctJ (COG4669), SctK (COG6014), SctO (COG6015), SctP (COG6016), SctR (COG4790), SctS (COG4794), SctT (COG4791), SctU (COG4792), SctV (COG4789), SctW (COG6017), SycN (COG6023), TyeA (COG6024), YopE (COG6025), YopH (COG5599), YopM (COG4886), YopP (COG6026), YopR (COG6028), YopT (COG6029), YscB (COG6020), YscE (COG6019), YscG (COG6018), YscX (COG6022)
